hydrogen sulfide biosynthesis II (mammalian) in Ectocarpus subulatus
Subsystem of phaeogem Ectocarpus subulatus, a genome-scale metabolic model of Ectocarpus subulatus. It holds 5 reactions and 20 genes.

1. L-Homocysteine hydrogen-sulfide-lyase (deaminating)
   H2O + L-homocysteine → ammonium + hydrogen sulfide + 2-oxobutanoate  (cytosol)
   Genes: EsuBft739_6

2. L-Serine hydro-lyase (adding homocysteine)
   L-cysteine + H2O ⇌ L-serine + hydrogen sulfide  (cytosol)
   Genes: (EsuBft61_13) or (EsuBft1376_9 and EsuBft2270_2) or (EsuBft169_10) or (EsuBft169_9) or (EsuBft61_16) or (EsuBft169_8) or (EsuBft169_5) or (EsuBft169_4) or (EsuBft61_14) or (EsuBft61_15) or (EsuBft169_7) or (EsuBft169_6)

3. L-Cysteine L-homocysteine-lyase (deaminating)
   L-cysteine + H2O → pyruvate + hydrogen sulfide + ammonium  (cytosol)
   Genes: (EsuBft610_6) or (EsuBft715_6) or (EsuBft394_13) or (EsuBft739_6) or (EsuBft610_8) or (EsuBft610_7) or (EsuBft610_9)

4. RXN66-534
   2 L-cysteine → hydrogen sulfide + lanthionine  (cytosol)
   Genes: (EsuBft61_13) or (EsuBft1376_9 and EsuBft2270_2) or (EsuBft169_10) or (EsuBft169_9) or (EsuBft61_16) or (EsuBft169_8) or (EsuBft169_5) or (EsuBft169_4) or (EsuBft61_14) or (EsuBft61_15) or (EsuBft169_7) or (EsuBft169_6)

5. RXN66-562
   L-cysteine + L-homocysteine → L-cystathionine + hydrogen sulfide  (cytosol)
   Genes: (EsuBft61_13) or (EsuBft1376_9 and EsuBft2270_2) or (EsuBft169_10) or (EsuBft169_9) or (EsuBft61_16) or (EsuBft169_8) or (EsuBft169_5) or (EsuBft169_4) or (EsuBft61_14) or (EsuBft61_15) or (EsuBft169_7) or (EsuBft169_6)

Genes: EsuBft739_6, EsuBft610_6, EsuBft715_6, EsuBft394_13, EsuBft610_8, EsuBft610_7, EsuBft610_9, EsuBft61_13, EsuBft1376_9, EsuBft2270_2, EsuBft169_10, EsuBft169_9, EsuBft61_16, EsuBft169_8, EsuBft169_5, EsuBft169_4, EsuBft61_14, EsuBft61_15, EsuBft169_7, EsuBft169_6